MapMan bin: Redox homeostasis > glutathione-based redox regulation > glutathione biosynthesis > gamma-glutamyl:cysteine ligase
Species: Helianthus annuus
Database: MapMan bin assignment (PLAZA 5.0)
Identifier: 10.3.1.1
Parent bin: Redox homeostasis > glutathione-based redox regulation > glutathione biosynthesis

Genes assigned to this bin (2):
- HanXRQChr17g0533681
- HanXRQChr06g0165551
